Brevinema_sp__NWS_MAG_00003__testmultiplegenomes_RAST_fbamodel_SEED_model (TheMEMOLab/SalmonMicrobialGenomeAtlas_SMGA): Methane metabolism
Organism: Brevinema sp.
3 reactions and 2 genes.
The model file names no subsystems; reactions are grouped by the subsystem or pathway that their identifiers have in BiGG, VMH, KEGG or MetaCyc, so a group may be only a fragment of its pathway.

- ATP + D-fructose-6-phosphate → ADP + H+ + D-fructose-1,6-bisphosphate in the cytosol_0. ATP:D-fructose-6-phosphate 1-phosphotransferase (EC 2.7.1.11), encoded by Brevinema_sp._NWS_MAG_00003__testmultiplegenomes.RAST.CDS.977.
- D-fructose-1,6-bisphosphate ⇌ Glycerone-phosphate + Glyceraldehyde3-phosphate in the cytosol_0. D fructose 1 6 bisphosphate D glyceraldehyde 3 phosphate lyase glycerone phosphate forming (EC 4.1.2.13), encoded by Brevinema_sp._NWS_MAG_00003__testmultiplegenomes.RAST.CDS.1055.
- GSH + Formaldehyde ⇌ S-(Hydroxymethyl)glutathione in the cytosol_0. S-(hydroxymethyl)glutathione synthase (EC 4.4.1.22), encoded by unknown gene.

Genes: Brevinema_sp._NWS_MAG_00003__testmultiplegenomes.RAST.CDS.977, Brevinema_sp._NWS_MAG_00003__testmultiplegenomes.RAST.CDS.1055